L-cysteine biosynthesis in Paraburkholderia franconis

Class: Amino-acid biosynthesis. Proteins placed by automatic annotation (unreviewed entries).

Sub-pathway: L-cysteine from L-serine
Step 2 of 2: cysteine synthase (EC 2.5.1.47). Genes: cysM (GCT13_19965, A0A7X1NCN6)
  O-acetyl-L-serine + hydrogen sulfide = L-cysteine + acetate [RHEA:14829]
